L-cysteine biosynthesis in Actinidia rufa

Class: Amino-acid biosynthesis. Proteins placed by automatic annotation (unreviewed entries).

Other members. Genes: Acr_08g0000260 (A0A7J0EYY3), Acr_15g0018780 (A0A7J0FYM1), Acr_16g0008710 (A0A7J0G0H9), Acr_17g0009030 (A0A7J0G3H4), Acr_29g0005910 (A0A7J0HEC7)
